Protein modification > lipidation > glycophosphatidylinositol (GPI) anchor addition > GPI transamidase complex > component PIG-T
Solanum tuberosum, MapMan bin assignment (PLAZA 5.0)

Identifier: 18.3.4.2.3
Parent bin: Protein modification > lipidation > glycophosphatidylinositol (GPI) anchor addition > GPI transamidase complex

Genes assigned to this bin (1):
- LOC102593657 (GPI transamidase component PIG-T)
